IMP biosynthesis via de novo pathway in [Torrubiella] hemipterigena

Class: Purine metabolism. Proteins placed by automatic annotation (unreviewed entries).

Sub-pathway: 5-amino-1-(5-phospho-D-ribosyl)imidazole from N(2)-formyl-N(1)-(5-phospho-D-ribosyl)glycinamide
Step 1 of 2: phosphoribosylformylglycinamidine synthase (EC 6.3.5.3). Genes: VHEMI07478 (A0A0A1T3N5)
  N(2)-formyl-N(1)-(5-phospho-beta-D-ribosyl)glycinamide + L-glutamine + ATP + H2O = 2-formamido-N(1)-(5-O-phospho-beta-D-ribosyl)acetamidine + L-glutamate + ADP + phosphate + H(+) [RHEA:17129]
Step 2 of 2: phosphoribosylformylglycinamidine cyclo-ligase (EC 6.3.3.1); phosphoribosylamine--glycine ligase (EC 6.3.4.13). Genes: VHEMI04479 (A0A0A1SVD2)
  2-formamido-N(1)-(5-O-phospho-beta-D-ribosyl)acetamidine + ATP = 5-amino-1-(5-phospho-beta-D-ribosyl)imidazole + ADP + phosphate + H(+) [RHEA:23032]
  5-phospho-beta-D-ribosylamine + glycine + ATP = N(1)-(5-phospho-beta-D-ribosyl)glycinamide + ADP + phosphate + H(+) [RHEA:17453]

Sub-pathway: 5-amino-1-(5-phospho-D-ribosyl)imidazole-4-carboxylate from 5-amino-1-(5-phospho-D-ribosyl)imidazole (carboxylase route)
Step 1 of 1: phosphoribosylaminoimidazole carboxylase (EC 4.1.1.21). Genes: VHEMI02662 (A0A0A1T8K7)
  5-amino-1-(5-phospho-D-ribosyl)imidazole-4-carboxylate + H(+) = 5-amino-1-(5-phospho-beta-D-ribosyl)imidazole + CO2 [RHEA:10792]

Sub-pathway: 5-amino-1-(5-phospho-D-ribosyl)imidazole-4-carboxamide from 5-amino-1-(5-phospho-D-ribosyl)imidazole-4-carboxylate
Step 2 of 2: adenylosuccinate lyase (EC 4.3.2.2). Genes: VHEMI07294 (A0A0A1TMN5)
  (2S)-2-[5-amino-1-(5-phospho-beta-D-ribosyl)imidazole-4-carboxamido]succinate = 5-amino-1-(5-phospho-beta-D-ribosyl)imidazole-4-carboxamide + fumarate [RHEA:23920]
  N(6)-(1,2-dicarboxyethyl)-AMP = fumarate + AMP [RHEA:16853]

Sub-pathway: IMP from 5-formamido-1-(5-phospho-D-ribosyl)imidazole-4-carboxamide
Step 1 of 1: IMP cyclohydrolase (EC 3.5.4.10); phosphoribosylaminoimidazolecarboxamide formyltransferase (EC 2.1.2.3). Genes: VHEMI03914 (A0A0A1SZT6)
  IMP + H2O = 5-formamido-1-(5-phospho-D-ribosyl)imidazole-4-carboxamide [RHEA:18445]
  (6R)-10-formyltetrahydrofolate + 5-amino-1-(5-phospho-beta-D-ribosyl)imidazole-4-carboxamide = 5-formamido-1-(5-phospho-D-ribosyl)imidazole-4-carboxamide + (6S)-5,6,7,8-tetrahydrofolate [RHEA:22192]

Sub-pathway: N(1)-(5-phospho-D-ribosyl)glycinamide from 5-phospho-alpha-D-ribose 1-diphosphate
Step 1 of 2: amidophosphoribosyltransferase (EC 2.4.2.14). Genes: VHEMI02791 (A0A0A1SQQ6)
  5-phospho-beta-D-ribosylamine + L-glutamate + diphosphate = 5-phospho-alpha-D-ribose 1-diphosphate + L-glutamine + H2O [RHEA:14905]

Not placed at a step:
Other members. Genes: VHEMI04091 (A0A0A1TCX4)
